PlantSEED subsystem: Alanine, serine, glycine metabolism

Organism: Citrus clementina. PlantSEED functional roles with their genes and reactions; genes were assigned by protein similarity to curated Arabidopsis enzymes.

Glutamate-glyoxylate aminotransferase (EC 2.6.1.4)
  genes: Ciclev10031381m
  2-Oxoglutarate + Glycine <=> L-Glutamate + Glyoxalate
L-alanine:glyoxylate aminotransferase (EC 2.6.1.44)
  genes: Ciclev10031381m, Ciclev10011621m, Ciclev10025514m, Ciclev10015490m
  2-Oxoglutarate + Glycine <=> L-Glutamate + Glyoxalate
  L-Alanine + Glyoxalate <=> Pyruvate + Glycine
Alanine transaminase (EC 2.6.1.2)
  genes: Ciclev10025334m, Ciclev10031381m
  2-Oxoglutarate + L-Alanine <=> Pyruvate + L-Glutamate
Phosphoserine aminotransferase (EC 2.6.1.52)
  genes: Ciclev10025659m
  2-Oxoglutarate + phosphoserine <=> L-Glutamate + 3-Phosphonooxypyruvate
D-3-phosphoglycerate dehydrogenase (EC 1.1.1.95)
  genes: Ciclev10025148m
  NAD + 3-Phosphoglycerate <=> NADH + H+ + 3-Phosphonooxypyruvate
Phosphoserine phosphatase (EC 3.1.3.3)
  genes: Ciclev10021430m
  H2O + phosphoserine => Phosphate + L-Serine
Serine--glyoxylate aminotransferase (EC 2.6.1.45)
  genes: Ciclev10015490m
  Glyoxalate + L-Serine <=> Glycine + Hydroxypyruvate
Low-specificity L-threonine aldolase (EC 4.1.2.48)
  genes: Ciclev10020798m
  L-Threonine <=> Glycine + Acetaldehyde
  L-Allothreonine <=> Glycine + Acetaldehyde
Serine hydroxymethyltransferase (EC 2.1.2.1)
  genes: Ciclev10025372m, Ciclev10000875m, Ciclev10000656m, Ciclev10004902m, Ciclev10019689m
  H2O + Glycine + 5-10-Methylenetetrahydrofolate <=> L-Serine + Tetrahydrofolate
Serine racemase (EC 5.1.1.18)
  genes: Ciclev10021870m
  L-Serine <=> D-Serine
D-serine dehydratase (EC 4.3.1.18)
  genes: Ciclev10021870m
  D-Serine => NH3 + Pyruvate
5,10-methenyltetrahydrofolate to 5-formyltetrahydrofolate hydrolase
  genes: Ciclev10025372m, Ciclev10000875m, Ciclev10000656m, Ciclev10004902m, Ciclev10019689m
  H2O + 5-10-Methenyltetrahydrofolate <=> H+ + 5-Formyltetrahydrofolate
Cysteine desulfurase (EC 2.8.1.7), IscS subfamily
  genes: Ciclev10025572m
  2 S-Adenosyl-L-methionine + L-Cysteine + Dethiobiotin => L-Alanine + 2 L-Methionine + BIOT + 2 5'-Deoxyadenosine
Cysteine desulfurase (EC 2.8.1.7), SufS subfamily
  genes: Ciclev10015188m
  L-Cysteine + L-Cysteine-Desulfurases <=> L-Alanine + H+ + Persulfurated-L-cysteine-desulfurases

Class: Amino acids

MetaCyc pathways covered: L-alanine biosynthesis II; glycine biosynthesis III; D-serine metabolism; L-alanine biosynthesis III; L-serine biosynthesis I